Organism: Paenibacillus rhizophilus. Proteins placed by automatic annotation (unreviewed entries).

Sub-pathway: AMP from IMP
Step 1 of 2: adenylosuccinate synthase (EC 6.3.4.4). Genes: purA (EH198_21040, A0A3N9NZP5)
  IMP + L-aspartate + GTP = N(6)-(1,2-dicarboxyethyl)-AMP + GDP + phosphate + 2 H(+) [RHEA:15753]
Step 2 of 2: adenylosuccinate lyase (EC 4.3.2.2). Genes: purB (EH198_14695, A0A3N9P2W4)
  N(6)-(1,2-dicarboxyethyl)-AMP = fumarate + AMP [RHEA:16853]
  (2S)-2-[5-amino-1-(5-phospho-beta-D-ribosyl)imidazole-4-carboxamido]succinate = 5-amino-1-(5-phospho-beta-D-ribosyl)imidazole-4-carboxamide + fumarate [RHEA:23920]

Pathway: AMP biosynthesis via de novo pathway (purine metabolism) in Paenibacillus rhizophilus.
